PRPP biosynthesis I

Organism: Ruegeria pomeroyi DSS-3
Source: RPOM246200Cyc 24.0 (computationally predicted pathway/genome database)

Steps:
1. D-ribose 5-phosphate + ATP => H+ + 5-phospho-α-D-ribose 1-diphosphate + AMP (EC 2.7.6.1; PRPPSYN-RXN)
   enzyme: ribose-phosphate pyrophosphokinase, encoded by SPO_RS16005

Genes (1): SPO_RS16005

Identifier: PWY0-662
Synonyms: 5-phosphoribosyl 1-pyrophosphate biosynthesis
Pathway class: Sugar Phosphate Biosynthesis
Evidence: computational
